MapMan bin: Coenzyme metabolism > tetrapyrrol biosynthesis > heme biosynthesis and modification > phytochromobilin synthase
Species: Malus domestica
Database: MapMan bin assignment (PLAZA 5.0)
Identifier: 7.12.5.3
Parent bin: Coenzyme metabolism > tetrapyrrol biosynthesis > heme biosynthesis and modification

Genes assigned to this bin (1):
- MD03G1169100
